Pathway: Arginine biosynthesis - Sciurus vulgaris (Eurasian red squirrel)
KEGG pathway svul00220
Organism: Sciurus vulgaris (Eurasian red squirrel)
Projected from a reference pathway through KEGG orthologs, so not all of it need apply to this organism.
Only part of this genome's gene assignments is listed here.
Class: Metabolism > Amino acid metabolism

Arginine biosynthesis, ornithine => arginine (module M00844, partly present):
Step 1: Carbamoyl phosphate + L-Ornithine => L-Citrulline. Reaction R01398.
Step 2: L-Citrulline + L-Aspartate => N-(L-Arginino)succinate. ATP + L-Citrulline + L-Aspartate <=> AMP + Diphosphate + N-(L-Arginino)succinate (R01954, EC 6.3.4.5). Catalysed by argininosuccinate synthase: ASS1 (306644634).
Step 3: N-(L-Arginino)succinate => L-Arginine + Fumarate. N-(L-Arginino)succinate <=> Fumarate + L-Arginine (R01086, EC 4.3.2.1). Catalysed by argininosuccinate lyase: ASL (306649335).

Further reactions:
- L-Glutamate => N-Acetyl-L-glutamate. Acetyl-CoA + L-Glutamate <=> CoA + N-Acetyl-L-glutamate (R00259, EC 2.3.1.1). Catalysed by N-acetylglutamate synthase: NAGS (306658045).
- L-Glutamine => Carbamoyl phosphate. 2 ATP + L-Glutamine + HCO3- + H2O <=> 2 ADP + Orthophosphate + L-Glutamate + Carbamoyl phosphate (R00575, EC 6.3.5.5). Catalysed by carbamoyl-phosphate synthase / aspartate carbamoyltransferase / dihydroorotase: CAD (306644025).
- N-Acetylornithine => L-Ornithine. N-Acetylornithine + H2O <=> Acetate + L-Ornithine (R00669, EC 3.5.1.14). Catalysed by aminoacylase: ACX6B4_033243 (306670811).
- L-Glutamate <=> Ammonia. L-Glutamate + NAD+ + H2O <=> 2-Oxoglutarate + Ammonia + NADH + H+ (R00243, EC 1.4.1.3). Catalysed by glutamate dehydrogenase (NAD(P)+): ACX6B4_021242 (306658810), GLUD1 (306660106), ACX6B4_027158 (306664726).
- L-Glutamate <=> Ammonia. L-Glutamate + NADP+ + H2O <=> 2-Oxoglutarate + Ammonia + NADPH + H+ (R00248, EC 1.4.1.3). Catalysed by glutamate dehydrogenase (NAD(P)+): ACX6B4_021242, GLUD1, ACX6B4_027158.
- L-Arginine <=> L-Citrulline. 2 L-Arginine + 4 Oxygen + 3 NADPH + 3 H+ <=> 2 Nitric oxide + 2 L-Citrulline + 3 NADP+ + 4 H2O (R00557, EC 1.14.13.39). Catalysed by nitric-oxide synthase, brain: NOS1 (306668748); nitric-oxide synthase, inducible: NOS2 (306656678).
- L-Glutamine => Ammonia. L-Glutamine + H2O <=> L-Glutamate + Ammonia (R00256, EC 6.3.5.5). Catalysed by carbamoyl-phosphate synthase / aspartate carbamoyltransferase / dihydroorotase: CAD.
- 2-Oxoglutarate => L-Glutamate. L-Aspartate + 2-Oxoglutarate <=> Oxaloacetate + L-Glutamate (R00355, EC 2.6.1.1). Catalysed by aspartate aminotransferase, mitochondrial: GOT2 (306647535).
